Adenosylcobalamin biosynthesis in Mycolicibacterium sarraceniae

Class: Cofactor biosynthesis. Proteins placed by automatic annotation (unreviewed entries).

Sub-pathway: cob(II)yrinate a,c-diamide from precorrin-2 (aerobic route)
Step 9 of 10: hydrogenobyrinic acid a,c-diamide synthase (glutamine-hydrolyzing) (EC 6.3.5.9). Genes: cobB_2 (MSAR_32300, A0A7I7SSW9)
  hydrogenobyrinate + 2 L-glutamine + 2 ATP + 2 H2O = hydrogenobyrinate a,c-diamide + 2 L-glutamate + 2 ADP + 2 phosphate + 2 H(+) [RHEA:12544]

Sub-pathway: adenosylcobalamin from cob(II)yrinate a,c-diamide
Step 2 of 7: corrinoid adenosyltransferase (EC 2.5.1.17). Genes: MSAR_29980 (A0A7I7SS80)
  2 cob(II)alamin + reduced [electron-transfer flavoprotein] + 2 ATP = 2 adenosylcob(III)alamin + 2 triphosphate + oxidized [electron-transfer flavoprotein] + 3 H(+) [RHEA:28671]
  2 cob(II)yrinate a,c diamide + reduced [electron-transfer flavoprotein] + 2 ATP = 2 adenosylcob(III)yrinate a,c-diamide + 2 triphosphate + oxidized [electron-transfer flavoprotein] + 3 H(+) [RHEA:11528]
Step 5 of 7: adenosylcobinamide-phosphate guanylyltransferase (EC 2.7.7.62); adenosylcobinamide kinase (EC 2.7.1.156). Genes: cobU (MSAR_35760, A0A7I7SV09)
  adenosylcob(III)inamide phosphate + GTP + H(+) = adenosylcob(III)inamide-GDP + diphosphate [RHEA:22712]
  adenosylcob(III)inamide + GTP = adenosylcob(III)inamide phosphate + GDP + H(+) [RHEA:15765]
  adenosylcob(III)inamide + ATP = adenosylcob(III)inamide phosphate + ADP + H(+) [RHEA:15769]
Step 7 of 7: adenosylcobinamide-GDP ribazoletransferase (EC 2.7.8.26). Genes: cobS (MSAR_35740, A0A7I7SUG8)
  alpha-ribazole 5'-phosphate + adenosylcob(III)inamide-GDP = adenosylcob(III)alamin 5'-phosphate + GMP + H(+) [RHEA:23560]
  alpha-ribazole + adenosylcob(III)inamide-GDP = adenosylcob(III)alamin + GMP + H(+) [RHEA:16049]

Not placed at a step:
Other members. Genes: cobD (MSAR_35290, A0A7I7SUM0), MSAR_42100 (A0A7I7SVM4), cobM (MSAR_42130, A0A7I7SVN9), cobQ (MSAR_31920, A0A7I7SW41), cobL (MSAR_42140, A0A7I7SWA7), cobH (MSAR_42090, A0A7I7SWI0), cobK (MSAR_42120, A0A7I7SZ26)
